Protein export - Rhodococcus indonesiensis
KEGG pathway rio03060
Organism: Rhodococcus indonesiensis (Prokaryotes > Bacteria > Actinomycetota > Rhodococcus)
Derived from the reference map by orthology, which does not show that the pathway is active here.
Only part of this genome's gene assignments is listed here.
Class: Genetic Information Processing > Folding, sorting and degradation

The protein export is the active transport of proteins from the cytoplasm to the exterior of the cell, or to the periplasmic compartment in Gram-negative bacteria. The sec dependent pathway is the general protein export system that transports newly synthesized proteins into or across the cell membrane. The translocation channel is formed from a conserved trimeric membrane protein complex, called the Sec61/SecY complex. The twin-arginine translocation (Tat) pathway is another protein transport system that transports folded proteins in bacteria, archaea, and chloroplasts. Many Tat systems comprise three functionally different membrane proteins, TatA, TatB, and TatC, but TatA and TatE seem to have overlapping functions, with TatA having by far the more important role.

Genes
  ffs (ACM26Y_01915): signal recognition particle 4.5S RNA [K01983]
  secG (ACM26Y_12300): preprotein translocase subunit SecG [K03075]
  secY (ACM26Y_17255): preprotein translocase subunit SecY [K03076]
